# Nicotinate and nicotinamide metabolism - Fervidobacterium thailandense
KEGG pathway fthl00760
Organism: Fervidobacterium thailandense (Prokaryotes > Bacteria > Thermotogota > Fervidobacterium)
Derived from the reference map by orthology, which does not show that the pathway is active here.
Only part of this genome's gene assignments is listed here.
Class: Metabolism > Metabolism of cofactors and vitamins

NAD biosynthesis, aspartate => quinolinate => NAD (module M00115, complete in this genome):
(1) L-Aspartate => Iminoaspartate. L-Aspartate + NAD+ <=> Iminoaspartate + NADH + H+ (R07410, EC 1.4.1.21). Catalysed by aspartate dehydrogenase: nadX (U0O82_08715). Alternatively: L-Aspartate + NADP+ <=> Iminoaspartate + NADPH + H+ (R07407, EC 1.4.1.21). Catalysed by aspartate dehydrogenase: nadX.
(2) Iminoaspartate => Quinolinate. Quinolinate + 2 H2O + Orthophosphate <=> Iminoaspartate + Glycerone phosphate (R04292, EC 2.5.1.72). Catalysed by quinolinate synthase: nadA (U0O82_08710).
(3) Quinolinate => Nicotinate D-ribonucleotide. Nicotinate D-ribonucleotide + Diphosphate + CO2 <=> Quinolinate + 5-Phospho-alpha-D-ribose 1-diphosphate (R03348, EC 2.4.2.19). Catalysed by nicotinate-nucleotide pyrophosphorylase (carboxylating): nadC (U0O82_08705).
(4) Nicotinate D-ribonucleotide <=> Deamino-NAD+. ATP + Nicotinate D-ribonucleotide <=> Diphosphate + Deamino-NAD+ (R03005, EC 2.7.7.18). Catalysed by nicotinate-nucleotide adenylyltransferase: nadD (U0O82_09530).
(5) Deamino-NAD+ => NAD+. ATP + Deamino-NAD+ + Ammonia <=> AMP + Diphosphate + NAD+ (R00189, EC 6.3.1.5). Catalysed by NAD+ synthase: nadE (U0O82_02940).

Further reactions:
- Nicotinate D-ribonucleotide => Nicotinate D-ribonucleoside. Nicotinate D-ribonucleotide + H2O <=> Nicotinate D-ribonucleoside + Orthophosphate (R03346, EC 3.1.3.5). Catalysed by 5'/3'-nucleotidase: surE (U0O82_05040).
- Nicotinate D-ribonucleoside <=> Nicotinate. Nicotinate D-ribonucleoside + Orthophosphate <=> Nicotinate + alpha-D-Ribose 1-phosphate + H+ (R02295, EC 2.4.2.1). Catalysed by purine-nucleoside phosphorylase: U0O82_08965.
- Deamino-NAD+ => Nicotinate D-ribonucleotide. Deamino-NAD+ + H2O <=> AMP + Nicotinate D-ribonucleotide (R03004, EC 3.6.1.9). Catalysed by nucleoside triphosphate diphosphatase: mazG (U0O82_03465).
- NAD+ => Nicotinamide D-ribonucleotide. NAD+ + H2O <=> AMP + Nicotinamide D-ribonucleotide (R00103, EC 3.6.1.9). Catalysed by nucleoside triphosphate diphosphatase: mazG.
- Nicotinamide D-ribonucleotide <=> NAD+. ATP + Nicotinamide D-ribonucleotide <=> Diphosphate + NAD+ (R00137, EC 2.7.7.18). Catalysed by nicotinate-nucleotide adenylyltransferase: nadD.
- Nicotinamide D-ribonucleotide => Nicotinamide-beta-riboside. Nicotinamide D-ribonucleotide + H2O <=> Nicotinamide-beta-riboside + Orthophosphate (R02323, EC 3.1.3.5). Catalysed by 5'/3'-nucleotidase: surE.
- Nicotinamide-beta-riboside <=> Nicotinamide. Nicotinamide-beta-riboside + Orthophosphate <=> Nicotinamide + alpha-D-Ribose 1-phosphate (R02294, EC 2.4.2.1). Catalysed by purine-nucleoside phosphorylase: U0O82_08965.

Modules complete in this genome:
- NAD biosynthesis, aspartate => quinolinate => NAD (M00115)
